Prephenate biosynthesis in Cyanobium usitatum str. Tous

Class: Metabolic intermediate biosynthesis. Proteins placed by automatic annotation (unreviewed entries).

Sub-pathway: prephenate from chorismate
Step 1 of 1: chorismate mutase (EC 5.4.99.5). Genes: aroH (C7K55_00310, A0A2P7N191)
  chorismate = prephenate [RHEA:13897]
